CMP-3-deoxy-D-manno-octulosonate biosynthesis

Organism: Tarenaya hassleriana
Source: SpiderflowerCyc enzyme list, placed on PMN pathways by enzyme name (computationally predicted pathway/genome database)

Identifier: PWY-1269
Synonyms: CMP-Kdo biosynthesis I
Pathway class: CMP-3-deoxy-D-manno-octulosonate Biosynthesis
Linked pathways: CMP-3-deoxy-β-D-manno-octulosonate -> Kdo transfer to lipid IVA I
Evidence in the reference record: experimental

Summary (from the reference record of this pathway):
This pathway is almost identical to CMP-KDO biosynthesis II (from D-arabinose 5-phosphate), were it not for the first step (D-arabinose 5-phosphate ← D-ribulose 5-phosphate) which has not been shown to exist in plants yet. The existence of a potential arabinose 5-phosphate isomerase has however been postulated, and a gene sharing sequence homology with the E. coli gene (kdsD) encoding this enzyme has been brought forward [PMID 15070398].

Reactions in order:
1. D-ribulose 5-phosphate => aldehydo-D-arabinose 5-phosphate (EC 5.3.1.13; DARAB5PISOM-RXN)
   enzyme: D-arabinose 5-phosphate isomerase, encoded by LOC104825258
2. aldehydo-D-arabinose 5-phosphate <=> D-arabinofuranose 5-phosphate (RXN-16804; spontaneous)
3. D-arabinofuranose 5-phosphate + H2O + phosphoenolpyruvate => 3-deoxy-D-manno-octulosonate 8-phosphate + phosphate (EC 2.5.1.55; KDO-8PSYNTH-RXN)
   enzyme: 3-deoxy-D-manno-octulosonate 8-phosphate synthase, encoded by LOC104812380, LOC104813606
4. 3-deoxy-D-manno-octulosonate 8-phosphate + H2O => 3-deoxy-α-D-manno-2-octulosonate + phosphate (EC 3.1.3.45; KDO-8PPHOSPHAT-RXN)
   no enzyme is linked to this step in the database
5. 3-deoxy-α-D-manno-2-octulosonate + CTP => CMP-3-deoxy-β-D-manno-octulosonate + diphosphate (EC 2.7.7.38; CPM-KDOSYNTH-RXN)
   enzyme: 3-deoxy-manno-octulosonate cytidylyltransferase, encoded by LOC104818073

Genes (4): LOC104825258, LOC104812380, LOC104813606, LOC104818073
